L-threonine biosynthesis in Brevibacterium rongguiense

Class: Amino-acid biosynthesis. Proteins placed by automatic annotation (unreviewed entries).

Sub-pathway: L-threonine from L-aspartate
Step 1 of 5: aspartate kinase (EC 2.7.2.4). Genes: GSY69_04395 (A0A6N9H589)
  L-aspartate + ATP = 4-phospho-L-aspartate + ADP [RHEA:23776]
Step 2 of 5: aspartate-semialdehyde dehydrogenase (EC 1.2.1.11). Genes: asd (GSY69_04400, A0A6N9H593)
  L-aspartate 4-semialdehyde + phosphate + NADP(+) = 4-phospho-L-aspartate + NADPH + H(+) [RHEA:24284]
Step 3 of 5: homoserine dehydrogenase (EC 1.1.1.3). Genes: GSY69_05390 (A0A6N9H5P0)
  L-homoserine + NAD(+) = L-aspartate 4-semialdehyde + NADH + H(+) [RHEA:15757]
  L-homoserine + NADP(+) = L-aspartate 4-semialdehyde + NADPH + H(+) [RHEA:15761]
Step 4 of 5: homoserine kinase (EC 2.7.1.39). Genes: thrB (GSY69_05380, A0A6N9H688)
  L-homoserine + ATP = O-phospho-L-homoserine + ADP + H(+) [RHEA:13985]
Step 5 of 5: threonine synthase (EC 4.2.3.1). Genes: GSY69_05385 (A0A6N9H6N3)
  O-phospho-L-homoserine + H2O = L-threonine + phosphate [RHEA:10840]
